L-proline degradation into L-glutamate in Marinobacter similis

Class: Amino-acid degradation. Proteins placed by automatic annotation (unreviewed entries).

Sub-pathway: L-glutamate from L-proline
Step 2 of 2: L-glutamate gamma-semialdehyde dehydrogenase (EC 1.2.1.88); proline dehydrogenase (EC 1.5.5.2). Genes: AU14_05860 (W5YH04)
  L-glutamate 5-semialdehyde + NAD(+) + H2O = L-glutamate + NADH + 2 H(+) [RHEA:30235]
  L-proline + a quinone = (S)-1-pyrroline-5-carboxylate + a quinol + H(+) [RHEA:23784]
